Organism: Christensenella minuta DSM 22607, genome GCF_003628755.1 (Clostridia); 11 of 12 orthologous groups of one pathway present.

- ArgA, N-acetylglutamate synthase (COG1246; EC 2.3.1.1): B1H56_RS10585 (WP_066519507.1, 210 aa)
- ArgB, N-acetylglutamate kinase (COG0548; EC 2.7.2.8): B1H56_RS06675 (WP_066523390.1, 292 aa)
- ArgC, N-acetyl-gamma-glutamylphosphate reductase (COG0002; EC 1.2.1.38): B1H56_RS06670 (WP_066523389.1, 344 aa)
- ArgD, Acetylornithine aminotransferase (COG0160; EC 2.6.1.11): B1H56_RS07795 (WP_066521833.1, 476 aa)
- ArgD, Acetylornithine aminotransferase (COG4992; EC 2.6.1.11;EC 2.6.1.17): B1H56_RS06680 (WP_066523391.1, 397 aa)
- ArgE, Acetylornithine deacetylase (COG0624; EC 3.5.1.16): B1H56_RS05585 (WP_066518009.1, 460 aa), B1H56_RS07800 (WP_066521831.1, 429 aa), B1H56_RS14205 (WP_066739704.1, 481 aa)
- CarA, Carbamoylphosphate synthase small subunit (COG0505; EC 6.3.5.5): B1H56_RS04970 (WP_066518300.1, 354 aa)
- CarB, Carbamoylphosphate synthase large subunit (COG0458; EC 6.3.5.5): B1H56_RS06685 (WP_066523392.1, 1064 aa)
- ArgF, Ornithine carbamoyltransferase (COG0078; EC 2.1.3.3): B1H56_RS02515 (WP_066521505.1, 302 aa), B1H56_RS06210 (WP_066517747.1, 340 aa)
- ArgG, Argininosuccinate synthase (COG0137; EC 6.3.4.5): B1H56_RS01625 (WP_066520359.1, 407 aa)
- ArgH, Argininosuccinate lyase (COG0165; EC 4.3.2.1): B1H56_RS01555 (WP_066520312.1, 459 aa)
Not found in this genome: ArgJ (COG1364)

Pathway or system: Arginine biosynthesis.
